Central Metabolism in Edaphobacter aggregans DSM 19364
Subsystem of EMBL GEMs Edaphobacter aggregans DSM 19364, a genome-scale metabolic model of Edaphobacter aggregans DSM 19364. It holds 6 reactions and 13 genes.
The model file names no subsystems; reactions are grouped by the subsystem or pathway that their identifiers have in BiGG, VMH, KEGG or MetaCyc, so a group may be only a fragment of its pathway.

reaction | equation | compartment | EC | gene rule | PMID
G3PD: Glycerol-3-phosphate dehydrogenase (FAD) | FAD + Glycerol 3-phosphate → Dihydroxyacetone phosphate + FADH2 | cytosol | 1.1.99.5 | WP_035358923.1 | -
GHBDHy: Gamma-hydroxybutyrate dehydrogenase (NADPH) | H+ + NADPH + Succinic semialdehyde ⇌ Gamma-hydroxybutyrate + NADP+ | cytosol | 1.1.1.-, 1.1.1. | WP_035356761.1 | -
IBTMr: Isobutyryl-CoA mutase | Butanoyl-CoA ⇌ Isobutyryl-CoA | cytosol | 5.4.99.13 | WP_035351262.1 and WP_051978593.1 | -
INS2D: Inositol 2-dehydrogenase | Myo-Inositol + NAD+ → H+ + NADH + 2-Inosose | cytosol | 1.1.1.18 | WP_035347909.1 or WP_035349413.1 or WP_035354352.1 or WP_035359585.1 | -
OCOAT1: 3-oxoacid CoA-transferase (Succinyl-CoA: acetoacetate) | Acetoacetate + Succinyl-CoA → Acetoacetyl-CoA + Succinate | cytosol | 2.8.3.5 | WP_035353415.1 or WP_035353418.1 or (WP_035353415.1 and WP_035353418.1) | -
FRD2rpp: Fumarate reductase / succinate dehydrogenase (irreversible) (periplasmic, membrane potential dissipating) | Menaquinone 8 [cytosol] + Succinate [cytosol] + 2 H+ [periplasm] → Fumarate [cytosol] + 2 H+ [cytosol] + Menaquinol 8 [cytosol] | several | - | WP_035348047.1 and WP_051978339.1 and WP_051978340.1 | -

Genes: WP_035348047.1, WP_051978339.1, WP_051978340.1, WP_035358923.1, WP_035356761.1, WP_035351262.1, WP_051978593.1, WP_035347909.1, WP_035349413.1, WP_035354352.1, WP_035359585.1, WP_035353415.1, WP_035353418.1